Organism: Alginatibacterium sediminis. Proteins placed by automatic annotation (unreviewed entries).

Sub-pathway: (S)-dihydroorotate from bicarbonate
Step 1 of 3: carbamoyl-phosphate synthase (glutamine-hydrolyzing) (EC 6.3.5.5); glutaminase (EC 3.5.1.2). Genes: carA (DBZ36_14500, A0A420E8E5)
  hydrogencarbonate + L-glutamine + 2 ATP + H2O = carbamoyl phosphate + L-glutamate + 2 ADP + phosphate + 2 H(+) [RHEA:18633]
  L-glutamine + H2O = L-glutamate + NH4(+) [RHEA:15889]
Step 1 of 3: carbamoyl-phosphate synthase (glutamine-hydrolyzing) (EC 6.3.5.5); carbamoyl-phosphate synthase (ammonia) (EC 6.3.4.16). Genes: carB (DBZ36_14495, A0A420E890)
  hydrogencarbonate + L-glutamine + 2 ATP + H2O = carbamoyl phosphate + L-glutamate + 2 ADP + phosphate + 2 H(+) [RHEA:18633]
  hydrogencarbonate + NH4(+) + 2 ATP = carbamoyl phosphate + 2 ADP + phosphate + 2 H(+) [RHEA:18029]
Step 2 of 3: aspartate carbamoyltransferase (EC 2.1.3.2). Genes: pyrB (DBZ36_19280, A0A420E5Y1)
  carbamoyl phosphate + L-aspartate = N-carbamoyl-L-aspartate + phosphate + H(+) [RHEA:20013]
Step 3 of 3: dihydroorotase (EC 3.5.2.3). Genes: pyrC (DBZ36_15710, A0A420E8K0)
  (S)-dihydroorotate + H2O = N-carbamoyl-L-aspartate + H(+) [RHEA:24296]

Sub-pathway: orotate from (S)-dihydroorotate (quinone route)
Step 1 of 1: dihydroorotate dehydrogenase (quinone) (EC 1.3.5.2). Genes: pyrD (DBZ36_07100, A0A420EHL2)
  (S)-dihydroorotate + a quinone = orotate + a quinol [RHEA:30187]

Sub-pathway: UMP from orotate
Step 1 of 2: orotate phosphoribosyltransferase (EC 2.4.2.10). Genes: pyrE (DBZ36_00360, A0A420EN42)
  orotidine 5'-phosphate + diphosphate = orotate + 5-phospho-alpha-D-ribose 1-diphosphate [RHEA:10380]
Step 2 of 2: orotidine-5'-phosphate decarboxylase (EC 4.1.1.23). Genes: pyrF (DBZ36_04115, A0A420EG70)
  orotidine 5'-phosphate + H(+) = UMP + CO2 [RHEA:11596]

Pathway: UMP biosynthesis via de novo pathway (pyrimidine metabolism) in Alginatibacterium sediminis.
